Pathway: Fatty acid degradation - Butyrate-producing bacterium SS3/4
KEGG pathway bprs00071
Organism: Butyrate-producing bacterium SS3/4 (Prokaryotes > Bacteria > Clostridia > unclassified Eubacteriales)
Projected from a reference pathway through KEGG orthologs, so not all of it need apply to this organism.
Class: Metabolism > Lipid metabolism

## Reactions
Hexanoyl-CoA => trans-Hex-2-enoyl-CoA. Hexanoyl-CoA + FAD <=> trans-Hex-2-enoyl-CoA + FADH2 (R04751, EC 1.3.8.1). Catalysed by butyryl-CoA dehydrogenase: CK3_18870, CK3_30740.
3-Oxohexanoyl-CoA <=> Butanoyl-CoA + Acetyl-CoA. Acetyl-CoA + Butanoyl-CoA <=> CoA + 3-Oxohexanoyl-CoA (R01177, EC 2.3.1.9). Catalysed by acetyl-CoA C-acetyltransferase: CK3_17840, CK3_18910.
Butanoyl-CoA => Crotonoyl-CoA. Butanoyl-CoA + FAD <=> FADH2 + Crotonoyl-CoA (R01175, EC 1.3.8.1). Catalysed by butyryl-CoA dehydrogenase: CK3_18870, CK3_30740.
Acetoacetyl-CoA <=> Acetyl-CoA. 2 Acetyl-CoA <=> CoA + Acetoacetyl-CoA (R00238, EC 2.3.1.9). Catalysed by acetyl-CoA C-acetyltransferase: CK3_17840, CK3_18910.
